One subsystem of Aliivibrio_sp__A17_bc61__testmultiplegenomes_RAST_fbamodel_SEED_model (TheMEMOLab/SalmonMicrobialGenomeAtlas_SMGA), a genome-scale metabolic model of Aliivibrio sp.: 3 reactions and 4 genes.
The model file names no subsystems; reactions are grouped by the subsystem or pathway that their identifiers have in BiGG, VMH, KEGG or MetaCyc, so a group may be only a fragment of its pathway.

1. Sedoheptulose 1,7-bisphosphate D-glyceraldehyde-3-phosphate-lyase, EC 4.1.2.-, 4.1.2.13
   Sedoheptulose 1,7-bisphosphate ⇌ Glycerone-phosphate + D-Erythrose4-phosphate  (cytosol_0)
   Genes: Aliivibrio_sp._A17_bc61__testmultiplegenomes.RAST.CDS.50

2. D Fructose 6 phosphate D glyceraldehyde 3 phosphate glycolaldehyde transferase, EC 2.2.1.1
   D-fructose-6-phosphate + Glyceraldehyde3-phosphate ⇌ D-Xylulose5-phosphate + D-Erythrose4-phosphate  (cytosol_0)
   Genes: Aliivibrio_sp._A17_bc61__testmultiplegenomes.RAST.CDS.3387 or Aliivibrio_sp._A17_bc61__testmultiplegenomes.RAST.CDS.47

3. ATP:D-ribulose-5-phosphate 1-phosphotransferase, EC 2.7.1.19
   ATP + D-Ribulose5-phosphate → ADP + H+ + D-Ribulose 1,5-bisphosphate  (cytosol_0)
   Genes: Aliivibrio_sp._A17_bc61__testmultiplegenomes.RAST.CDS.2541

Genes: Aliivibrio_sp._A17_bc61__testmultiplegenomes.RAST.CDS.50, Aliivibrio_sp._A17_bc61__testmultiplegenomes.RAST.CDS.3387, Aliivibrio_sp._A17_bc61__testmultiplegenomes.RAST.CDS.47, Aliivibrio_sp._A17_bc61__testmultiplegenomes.RAST.CDS.2541

Subsystem: Carbon fixation in photosynthetic organisms